Lipid IV(A) biosynthesis in Candidatus Photodesmus katoptron Akat1

Class: Glycolipid biosynthesis. Proteins placed by automatic annotation (unreviewed entries).

Sub-pathway: lipid IV(A) from (3R)-3-hydroxytetradecanoyl-[acyl-carrier-protein] and UDP-N-acetyl-alpha-D-glucosamine
Step 1 of 6: acyl-[acyl-carrier-protein]--UDP-N-acetylglucosamine O-acyltransferase (EC 2.3.1.129). Genes: lpxA (O1U_0381, S3EIA7)
  a (3R)-hydroxyacyl-[ACP] + UDP-N-acetyl-alpha-D-glucosamine = a UDP-3-O-[(3R)-3-hydroxyacyl]-N-acetyl-alpha-D-glucosamine + holo-[ACP] [RHEA:67812]
Step 2 of 6: UDP-3-O-acyl-N-acetylglucosamine deacetylase (EC 3.5.1.108). Genes: lpxC (O1U_0176, S3DGX5)
  a UDP-3-O-[(3R)-3-hydroxyacyl]-N-acetyl-alpha-D-glucosamine + H2O = a UDP-3-O-[(3R)-3-hydroxyacyl]-alpha-D-glucosamine + acetate [RHEA:67816]
Step 4 of 6: UDP-2,3-diacylglucosamine diphosphatase (EC 3.6.1.54). Genes: lpxH (O1U_0720, S3EGX3)
  UDP-2-N,3-O-bis[(3R)-3-hydroxytetradecanoyl]-alpha-D-glucosamine + H2O = 2-N,3-O-bis[(3R)-3-hydroxytetradecanoyl]-alpha-D-glucosaminyl 1-phosphate + UMP + 2 H(+) [RHEA:25213]
Step 6 of 6: tetraacyldisaccharide 4'-kinase (EC 2.7.1.130). Genes: lpxK (O1U_0258, S3E0X3)
  a lipid A disaccharide + ATP = a lipid IVA + ADP + H(+) [RHEA:67840]
